Phosphotransferase system (PTS) - Aquicella lusitana
KEGG pathway alg02060
Organism: Aquicella lusitana (Prokaryotes > Bacteria > other Gammaproteobacteria > Aquicella)
Genes are placed on KEGG's reference pathway by orthology. The organism may not use every step.
Class: Environmental Information Processing > Membrane transport

Genes
- ptsH (AQULUS_09380): Phosphocarrier protein HPr [K02784]
- ptsI (AQULUS_17970): Phosphoenolpyruvate-protein phosphotransferase [K08484; EC 2.7.3.9]
